Pathway: Phenylalanine metabolism - Acidisarcina polymorpha
KEGG pathway abas00360
Organism: Acidisarcina polymorpha (Prokaryotes > Bacteria > Acidobacteriota > Acidisarcina)
Derived from the reference map by orthology, which does not show that the pathway is active here.
Class: Metabolism > Amino acid metabolism

[Reactions]
2-Hydroxy-2,4-pentadienoate => 4-Hydroxy-2-oxopentanoate. 2-Hydroxy-2,4-pentadienoate + H2O <=> 4-Hydroxy-2-oxopentanoate (R02601, EC 4.2.1.80). Catalysed by 2-keto-4-pentenoate hydratase: ACPOL_1425.
(3S)-3-Hydroxyadipyl-CoA => 3-Oxoadipyl-CoA. (3S)-3-Hydroxyadipyl-CoA + NAD+ <=> 3-Oxoadipyl-CoA + NADH + H+ (R06941, EC 1.1.1.157). Catalysed by 3-hydroxybutyryl-CoA dehydrogenase: ACPOL_5752, ACPOL_0026.
Phenylpyruvate <=> L-Phenylalanine. L-Phenylalanine + 2-Oxoglutarate <=> Phenylpyruvate + L-Glutamate (R00694, EC 2.6.1.1, 2.6.1.9). Catalysed by aspartate aminotransferase: ACPOL_6121, ACPOL_1072; histidinol-phosphate aminotransferase: ACPOL_6128, ACPOL_3940.
Phenylpyruvate => 2-Hydroxyphenylacetate. Phenylpyruvate + Oxygen <=> 2-Hydroxyphenylacetate + CO2 (R01372, EC 1.13.11.27). Catalysed by 4-hydroxyphenylpyruvate dioxygenase: ACPOL_6656.
Phenylacetaldehyde <=> Phenylacetic acid. Phenylacetaldehyde + NAD+ + H2O <=> Phenylacetic acid + NADH + H+ (R02536, EC 1.2.1.39). Catalysed by phenylacetaldehyde dehydrogenase: ACPOL_5000.
2-Phenylacetamide => Phenylacetic acid. 2-Phenylacetamide + H2O <=> Phenylacetic acid + Ammonia (R02540, EC 3.5.1.4). Catalysed by amidase: ACPOL_6554, ACPOL_0485, ACPOL_2608.
L-Phenylalanine => 2-Phenylacetamide. L-Phenylalanine + Oxygen <=> 2-Phenylacetamide + CO2 (R00698, EC 1.11.1.21). Catalysed by catalase-peroxidase: ACPOL_4041.
L-Phenylalanine => Phenethylamine. L-Phenylalanine <=> Phenethylamine + CO2 (R00699, EC 4.1.1.28). Catalysed by aromatic-L-amino-acid/L-tryptophan decarboxylase: ACPOL_3015.
Phenethylamine <=> Phenylacetaldehyde. Phenethylamine + Oxygen + H2O <=> Phenylacetaldehyde + Ammonia + Hydrogen peroxide (R02613, EC 1.4.3.21, 1.4.3.4). Catalysed by monoamine oxidase: ACPOL_6001, ACPOL_5651; primary-amine oxidase: ACPOL_2393, ACPOL_4629, ACPOL_1801.
L-Phenylalanine => L-Tyrosine. Tetrahydrobiopterin + L-Phenylalanine + Oxygen <=> Dihydrobiopterin + L-Tyrosine + H2O (R01795, EC 1.14.16.1). Catalysed by phenylalanine-4-hydroxylase: ACPOL_6655.
